Pathway: Glycosaminoglycan biosynthesis - keratan sulfate - Dipodomys merriami (Merriam's kangaroo rat)
KEGG pathway dmer00533
Organism: Dipodomys merriami (Merriam's kangaroo rat) (Eukaryotes > Animals > Mammals > Rodents)
Derived from the reference map by orthology, which does not show that the pathway is active here.
Only part of this genome's gene assignments is listed here.
Class: Metabolism > Glycan biosynthesis and metabolism

[Genes]
Fut8 (138833410): glycoprotein 6-alpha-L-fucosyltransferase [K00717; EC 2.4.1.68]
St3gal1 (138806019): beta-galactoside alpha-2,3-sialyltransferase (sialyltransferase 4A) [K00780; EC 2.4.3.2, 2.4.3.4]
138823648: CMP-N-acetylneuraminate-beta-1,4-galactoside alpha-2,3-sialyltransferase isoform X1 [K00781; EC 2.4.3.6]
Chst1 (138833950): keratan sulfate 6-sulfotransferase 1 [K01022; EC 2.8.2.21]
St3gal2 (138829746): beta-galactoside alpha-2,3-sialyltransferase (sialyltransferase 4B) [K03368; EC 2.4.3.2, 2.4.3.4]
Chst2 (138816052): carbohydrate 6-sulfotransferase 2 [K04745; EC 2.8.2.-]
Chst4 (138829735): carbohydrate 6-sulfotransferase 4 [K04746; EC 2.8.2.-]
B4galt1 (138817911): beta-1,4-galactosyltransferase 1 [K07966; EC 2.4.1.22, 2.4.1.90, 2.4.1.38, 2.4.1.-]
B4galt3 (138812215): beta-1,4-galactosyltransferase 3 [K07968; EC 2.4.1.90, 2.4.1.38, 2.4.1.-]
B4galt4 (138832342): beta-1,4-galactosyltransferase 4 [K07969; EC 2.4.1.90, 2.4.1.275, 2.4.1.-]
B3gnt7 (138822269): beta-1,3-N-acetylglucosaminyltransferase 7 [K09664; EC 2.4.1.-]
